Fatty acid biosynthesis in Hymenobacter sediminicola

Class: Lipid metabolism. Proteins placed by automatic annotation (unreviewed entries).

Member: beta-ketoacyl-[acyl-carrier-protein] synthase III (EC 2.3.1.180). Genes: fabH (H4317_09880, A0A7G7W2C1), fabH (H4317_10790, A0A7G7W2U0)
  malonyl-[ACP] + acetyl-CoA + H(+) = 3-oxobutanoyl-[ACP] + CO2 + CoA [RHEA:12080]
Member: 3-oxoacyl-[acyl-carrier-protein] reductase (EC 1.1.1.100). Genes: fabG (H4317_14065, A0A7G7W4I8)
  a (3R)-hydroxyacyl-[ACP] + NADP(+) = a 3-oxoacyl-[ACP] + NADPH + H(+) [RHEA:17397]
Member: beta-ketoacyl-[acyl-carrier-protein] synthase I (EC 2.3.1.41); beta-ketoacyl-[acyl-carrier-protein] synthase II (EC 2.3.1.179). Genes: fabF (H4317_15380, A0A7G7W584)
  a fatty acyl-[ACP] + malonyl-[ACP] + H(+) = a 3-oxoacyl-[ACP] + holo-[ACP] + CO2 [RHEA:22836]
  (9Z)-hexadecenoyl-[ACP] + malonyl-[ACP] + H(+) = 3-oxo-(11Z)-octadecenoyl-[ACP] + holo-[ACP] + CO2 [RHEA:55040]
Other members. Genes: accB (H4317_10800, A0A7G7W2U2), acpP (H4317_15385, A0A7G7W585)
